# D-Arginine and D-Ornithine Metabolism (SMP0087190, PW088209)

Organism: Bos taurus
Category: Metabolite Pathway / Metabolic
Propagated by homology from SMP0000036

## Description
D-Amino acids have been show to be present in high concentrations in humans and play a role in biological functions. D-Amino may have negative effects as they can be found in some bacteria or form spontaneously in certain reactions. D-Amino acid oxidase (DAAO) is one of the main enzymes that metabolize D-Amino acids via deamination. DAAO is highly specific towards D-amino acids and favours free neutral D-amino acids or those with hydrophobic, polar or aromatic groups. Acidic amino acids are not catalyze by DAOO.

## Proteins
D-aspartate oxidase (DDO, Q9TRA3)

## Metabolites
1-Pyrroline-2-carboxylic acid; 2-Oxoarginine; 5-Amino-2-oxopentanoic acid; Ammonia; D-Arginine; D-Ornithine; Hydrogen peroxide; Oxygen; Urea; Water

## Steps
1. Oxygen + Water + D-Arginine => Ammonia + Hydrogen peroxide + 2-Oxoarginine; enzyme: D-amino-acid oxidase (DDO); EC 1.4.3.3; in Peroxisome
2. Oxygen + D-Ornithine + Water => 5-Amino-2-oxopentanoic acid + Ammonia + Hydrogen peroxide; enzyme: D-amino-acid oxidase (DDO); EC 1.4.3.3; in Peroxisome
3. 5-Amino-2-oxopentanoic acid + Urea <=> Water + 2-Oxoarginine; spontaneous; in Peroxisome
4. 5-Amino-2-oxopentanoic acid <=> 1-Pyrroline-2-carboxylic acid + Water; spontaneous; in Peroxisome

## Linked pathways
Intestinal Microflora via D-Ornithine, D-Arginine

## References
PMID 9148742, PMID 1601857